A KEGG organism pathway
Organism: Halomonas aestuarii (Prokaryotes > Bacteria > other Gammaproteobacteria > Halomonas)
The steps and any description are KEGG's general ones. This genome's genes are matched to them by orthology.

[Reaction sequence 1]
1. L-Aspartate => Iminoaspartate. L-Aspartate + Oxygen <=> Iminoaspartate + Hydrogen peroxide (R00481, EC 1.4.3.16). Catalysed by L-aspartate oxidase: BOX17_00510.
2. Iminoaspartate => Quinolinate. Quinolinate + 2 H2O + Orthophosphate <=> Iminoaspartate + Glycerone phosphate (R04292, EC 2.5.1.72). Catalysed by quinolinate synthase: BOX17_10960.
3. Quinolinate => Nicotinate D-ribonucleotide. Nicotinate D-ribonucleotide + Diphosphate + CO2 <=> Quinolinate + 5-Phospho-alpha-D-ribose 1-diphosphate (R03348, EC 2.4.2.19). Catalysed by nicotinate-nucleotide pyrophosphorylase (carboxylating): BOX17_11015.
4. Nicotinate D-ribonucleotide <=> Deamino-NAD+. ATP + Nicotinate D-ribonucleotide <=> Diphosphate + Deamino-NAD+ (R03005, EC 2.7.7.1, 2.7.7.18). Catalysed by nicotinate-nucleotide adenylyltransferase: BOX17_13840; bifunctional NMN adenylyltransferase/nudix hydrolase: BOX17_15720.
5. Deamino-NAD+ => NAD+. ATP + Deamino-NAD+ + L-Glutamine + H2O <=> AMP + Diphosphate + NAD+ + L-Glutamate (R00257, EC 6.3.5.1). Catalysed by NAD+ synthase (glutamine-hydrolysing): BOX17_09430.

[Further reactions]
- Succinate semialdehyde => Succinate. Succinate semialdehyde + NAD+ + H2O <=> Succinate + NADH + H+ (R00713, EC 1.2.1.16). Catalysed by succinate-semialdehyde dehydrogenase / glutarate-semialdehyde dehydrogenase: gabD (BOX17_13745), gabD (BOX17_12700).
- Succinate semialdehyde => Succinate. Succinate semialdehyde + NADP+ + H2O <=> Succinate + NADPH + H+ (R00714, EC 1.2.1.16, 1.2.1.79). Catalysed by succinate-semialdehyde dehydrogenase / glutarate-semialdehyde dehydrogenase: gabD.
- Nicotinate D-ribonucleotide <=> Nicotinate. Nicotinate D-ribonucleotide + Diphosphate + ADP + Orthophosphate <=> Nicotinate + 5-Phospho-alpha-D-ribose 1-diphosphate + ATP + H2O + H+ (R01724, EC 6.3.4.21). Catalysed by nicotinate phosphoribosyltransferase: BOX17_04140.
- Nicotinate D-ribonucleotide => Nicotinate D-ribonucleoside. Nicotinate D-ribonucleotide + H2O <=> Nicotinate D-ribonucleoside + Orthophosphate (R03346, EC 3.1.3.5). Catalysed by 5'/3'-nucleotidase: BOX17_03800.
- Nicotinate D-ribonucleoside <=> Nicotinate. Nicotinate D-ribonucleoside + Orthophosphate <=> Nicotinate + alpha-D-Ribose 1-phosphate + H+ (R02295, EC 2.4.2.1). Catalysed by purine-nucleoside phosphorylase: BOX17_12045.
- Deamino-NAD+ => Nicotinate D-ribonucleotide. Deamino-NAD+ + H2O <=> AMP + Nicotinate D-ribonucleotide (R03004, EC 3.6.1.22, 3.6.1.9). Catalysed by NAD+ diphosphatase: BOX17_15205; nucleoside triphosphate diphosphatase: BOX17_01200.
- Nicotinamide => Nicotinate. Nicotinamide + H2O <=> Nicotinate + Ammonia (R01268, EC 3.5.1.19). Catalysed by nicotinamidase/pyrazinamidase: BOX17_04135.
- NAD+ => Nicotinamide D-ribonucleotide. NAD+ + H2O <=> AMP + Nicotinamide D-ribonucleotide (R00103, EC 3.6.1.22, 3.6.1.9). Catalysed by NAD+ diphosphatase: BOX17_15205; nucleoside triphosphate diphosphatase: BOX17_01200.
- Nicotinamide D-ribonucleotide <=> NAD+. ATP + Nicotinamide D-ribonucleotide <=> Diphosphate + NAD+ (R00137, EC 2.7.7.1, 2.7.7.18). Catalysed by nicotinate-nucleotide adenylyltransferase: BOX17_13840; bifunctional NMN adenylyltransferase/nudix hydrolase: BOX17_15720.
- NAD+ => NADP+. ATP + NAD+ <=> ADP + NADP+ (R00104, EC 2.7.1.23). Catalysed by NAD+ kinase: BOX17_02385.
- NAD+ => Nicotinamide. NAD+ + Histone N6-acetyl-L-lysine + H2O <=> Nicotinamide + Histone-L-lysine + O-Acetyl-ADP-ribose + H+ (R10633, EC 2.3.1.286). Catalysed by NAD-dependent protein deacetylase/lipoamidase: BOX17_05495.
- NAD+ => Nicotinamide. NAD+ + Protein N6-acetyl-L-lysine + H2O <=> Nicotinamide + Protein lysine + O-Acetyl-ADP-ribose + H+ (R10634, EC 2.3.1.286). Catalysed by NAD-dependent protein deacetylase/lipoamidase: BOX17_05495.
- NAD+ <=> NADP+. NADPH + NAD+ + H+ <=> NADP+ + NADH + H+ (R13176, EC 7.1.1.1). Catalysed by proton-translocating NAD(P)+ transhydrogenase subunit alpha: BOX17_03005; proton-translocating NAD(P)+ transhydrogenase subunit beta: pntB (BOX17_03000).
- Nicotinamide D-ribonucleotide => Nicotinate D-ribonucleotide. Nicotinamide D-ribonucleotide + H2O <=> Nicotinate D-ribonucleotide + Ammonia (R02322, EC 3.5.1.42). Catalysed by nicotinamide-nucleotide amidase: BOX17_10245.
- Nicotinamide D-ribonucleotide => Nicotinamide-beta-riboside. Nicotinamide D-ribonucleotide + H2O <=> Nicotinamide-beta-riboside + Orthophosphate (R02323, EC 3.1.3.5). Catalysed by 5'/3'-nucleotidase: BOX17_03800.
- Nicotinamide-beta-riboside <=> Nicotinamide. Nicotinamide-beta-riboside + Orthophosphate <=> Nicotinamide + alpha-D-Ribose 1-phosphate (R02294, EC 2.4.2.1). Catalysed by purine-nucleoside phosphorylase: BOX17_12045.

The pathway described above: Nicotinate and nicotinamide metabolism - Halomonas aestuarii
KEGG pathway hsi00760
Class: Metabolism > Metabolism of cofactors and vitamins

[Modules complete in this genome]
- NAD biosynthesis, aspartate => quinolinate => NAD (M00115)
